Riboflavin biosynthesis in Desulfosarcina alkanivorans

Class: Cofactor biosynthesis. Proteins placed by automatic annotation (unreviewed entries).

Sub-pathway: 2-hydroxy-3-oxobutyl phosphate from D-ribulose 5-phosphate
Step 1 of 1: 3,4-dihydroxy-2-butanone-4-phosphate synthase (EC 4.1.99.12); GTP cyclohydrolase II (EC 3.5.4.25). Genes: ribA (DSCA_30480, A0A5K7YJS6)
  D-ribulose 5-phosphate = (2S)-2-hydroxy-3-oxobutyl phosphate + formate + H(+) [RHEA:18457]
  GTP + 4 H2O = 2,5-diamino-6-hydroxy-4-(5-phosphoribosylamino)-pyrimidine + formate + 2 phosphate + 3 H(+) [RHEA:23704]

Sub-pathway: 5-amino-6-(D-ribitylamino)uracil from GTP
Step 2 of 4: diaminohydroxyphosphoribosylaminopyrimidine deaminase (EC 3.5.4.26); 5-amino-6-(5-phosphoribosylamino)uracil reductase (EC 1.1.1.193). Genes: DSCA_30460 (A0A5K7YIX5)
  2,5-diamino-6-hydroxy-4-(5-phosphoribosylamino)-pyrimidine + H2O + H(+) = 5-amino-6-(5-phospho-D-ribosylamino)uracil + NH4(+) [RHEA:21868]
  5-amino-6-(5-phospho-D-ribitylamino)uracil + NADP(+) = 5-amino-6-(5-phospho-D-ribosylamino)uracil + NADPH + H(+) [RHEA:17845]

Sub-pathway: riboflavin from 2-hydroxy-3-oxobutyl phosphate and 5-amino-6-(D-ribitylamino)uracil
Step 1 of 2: 6,7-dimethyl-8-ribityllumazine synthase (EC 2.5.1.78). Genes: ribH (DSCA_30490, A0A5K7YMM6)
  (2S)-2-hydroxy-3-oxobutyl phosphate + 5-amino-6-(D-ribitylamino)uracil = 6,7-dimethyl-8-(1-D-ribityl)lumazine + phosphate + 2 H2O + H(+) [RHEA:26152]
